Menaquinone biosynthesis in Ibidorhyncha struthersii

Class: Quinol/quinone metabolism. Proteins placed by automatic annotation (unreviewed entries).

Member: 4-hydroxybenzoate polyprenyltransferase (EC 2.5.1.39). Genes: Ubiad1 (IBISTR_R08799, A0A7K7UJC7)
  menadiol + (2E,6E,10E)-geranylgeranyl diphosphate = menaquinol-4 + diphosphate [RHEA:74083]
  all-trans-decaprenyl diphosphate + 4-hydroxybenzoate = 4-hydroxy-3-(all-trans-decaprenyl)benzoate + diphosphate [RHEA:44564]
